L-methionine biosynthesis via de novo pathway in Sphingobium fontiphilum

Class: Amino-acid biosynthesis. Proteins placed by automatic annotation (unreviewed entries).

Sub-pathway: L-homocysteine from O-succinyl-L-homoserine
Step 1 of 1. Genes: metZ (GGR44_000502, A0A7W6DCR7)
  O-succinyl-L-homoserine + hydrogen sulfide = L-homocysteine + succinate [RHEA:27826]

Sub-pathway: L-homoserine from L-aspartate
Step 1 of 3: aspartate kinase (EC 2.7.2.4). Genes: GGR44_002020 (A0A7W6DGJ1)
  L-aspartate + ATP = 4-phospho-L-aspartate + ADP [RHEA:23776]
Step 2 of 3: aspartate-semialdehyde dehydrogenase (EC 1.2.1.11). Genes: asd (GGR44_001221, A0A7W6GQ08)
  L-aspartate 4-semialdehyde + phosphate + NADP(+) = 4-phospho-L-aspartate + NADPH + H(+) [RHEA:24284]

Sub-pathway: O-acetyl-L-homoserine from L-homoserine
Step 1 of 1: homoserine O-acetyltransferase (EC 2.3.1.31). Genes: metXA (GGR44_001724, A0A7W6DJY9)
  L-homoserine + acetyl-CoA = O-acetyl-L-homoserine + CoA [RHEA:13701]

Not placed at a step:
Other members. Genes: GGR44_003059 (A0A7W6GPH7)
